MapMan bin: Carbohydrate metabolism > sucrose metabolism > degradation > invertase activities > acid beta-fructofuranosidase (CWIN)
Species: Punica granatum
Database: MapMan bin assignment (PLAZA 5.0)
Identifier: 3.1.4.1.1
Parent bin: Carbohydrate metabolism > sucrose metabolism > degradation > invertase activities

Genes assigned to this bin (4):
PGR004G2475 PGR119G0646 PGR119G0964 PGR119G2056
